Tricarboxylic acid cycle in Methylomonas denitrificans

Class: Carbohydrate metabolism. Proteins placed by automatic annotation (unreviewed entries).

Sub-pathway: isocitrate from oxaloacetate
Step 1 of 2: citrate synthase (unknown stereospecificity) (EC 2.3.3.16); citrate (Si)-synthase (EC 2.3.3.1). Genes: gltA (JT25_008060, A0A126T2Z4), gltA (JT25_017570, A0A126T882)
  oxaloacetate + acetyl-CoA + H2O = citrate + CoA + H(+) [RHEA:16845]
Step 2 of 2: aconitate hydratase (EC 4.2.1.3). Genes: JT25_019240 (A0A126T947)
  citrate = D-threo-isocitrate [RHEA:10336]
Step 2 of 2: aconitate hydratase (EC 4.2.1.3); 2-methylisocitrate dehydratase (EC 4.2.1.99). Genes: JT25_020425 (A0A140E601)
  citrate = D-threo-isocitrate [RHEA:10336]
  (2S,3R)-3-hydroxybutane-1,2,3-tricarboxylate = 2-methyl-cis-aconitate + H2O [RHEA:17941]

Sub-pathway: succinate from succinyl-CoA (ligase route)
Step 1 of 1: succinate--CoA ligase (ADP-forming) (EC 6.2.1.5); succinate--CoA ligase (GDP-forming) (EC 6.2.1.4). Genes: sucC (JT25_014545, A0A126T6I1), sucD (JT25_014540, A0A126T6L9), sucD (JT25_000145, A0A140E3D4), sucC (JT25_000150, A0A140E3D5)
  succinate + ATP + CoA = succinyl-CoA + ADP + phosphate [RHEA:17661]
  GTP + succinate + CoA = succinyl-CoA + GDP + phosphate [RHEA:22120]

Sub-pathway: fumarate from succinate (eukaryal route)
Step 1 of 1: succinate dehydrogenase (EC 1.3.5.1). Genes: JT25_017585 (A0A126T857)
  a quinone + succinate = fumarate + a quinol [RHEA:40523]

Sub-pathway: (S)-malate from fumarate
Step 1 of 1: fumarate hydratase (EC 4.2.1.2). Genes: fumC (JT25_019250, A0A126T926), fumC (JT25_021790, A0A140E6Q7)
  (S)-malate = fumarate + H2O [RHEA:12460]

Not placed at a step:
Other members. Genes: JT25_017580 (A0A126T927)
